A KEGG organism pathway
Organism: Mesomycoplasma lagogenitalium (Prokaryotes > Bacteria > Mycoplasmatota > Mesomycoplasma)
The steps and any description are KEGG's general ones. This genome's genes are matched to them by orthology.
Only part of this genome's gene assignments is listed here.

Genes:
  secA (QEG99_00115): preprotein translocase subunit SecA [K03070; EC 7.4.2.8]
  secE (QEG99_01135): preprotein translocase subunit SecE [K03073]
  secG (QEG99_00295): preprotein translocase subunit SecG [K03075]
  secY (QEG99_03840): preprotein translocase subunit SecY [K03076]
  ffh (QEG99_02785): signal recognition particle subunit SRP54 [K03106; EC 3.6.5.4]
  ftsY (QEG99_04250): fused signal recognition particle receptor [K03110]
  secDF (QEG99_02905): SecD/SecF fusion protein [K12257]

The pathway described above: Bacterial secretion system - Mesomycoplasma lagogenitalium
KEGG pathway mlag03070
Class: Environmental Information Processing > Membrane transport
